Organism: Nocardia otitidiscaviarum. Proteins placed by automatic annotation (unreviewed entries).

Sub-pathway: UDP from UMP (UMPK route)
Step 1 of 1: UMP kinase (EC 2.7.4.22). Genes: pyrH (NCTC1934_03712, A0A378YS23)
  UMP + ATP = UDP + ADP [RHEA:24400]

Sub-pathway: CTP from UDP
Step 2 of 2: CTP synthase (glutamine hydrolyzing) (EC 6.3.4.2). Genes: pyrG (NCTC1934_05710, A0A379JJ17)
  UTP + L-glutamine + ATP + H2O = CTP + L-glutamate + ADP + phosphate + 2 H(+) [RHEA:26426]
  L-glutamine + H2O = L-glutamate + NH4(+) [RHEA:15889]
  UTP + NH4(+) + ATP = CTP + ADP + phosphate + 2 H(+) [RHEA:16597]

Pathway: CTP biosynthesis via de novo pathway (pyrimidine metabolism) in Nocardia otitidiscaviarum.
